AGORA2 Bacillus cereus FORC 005: Reactions with no subsystem
Organism: Bacillus cereus FORC 005
25 reactions and 54 genes.

1. ATP synthase (four protons for one ATP), EC 3.6.3.14
   ADP [cytosol] + 4 H+ [extracellular space] + phosphate [cytosol] → ATP [cytosol] + H2O [cytosol] + 3 H+ [cytosol]
   Genes: Bacillus_cereus_FORC_005__.RAST.CDS.5249 and Bacillus_cereus_FORC_005__.RAST.CDS.5246 and unknown gene and Bacillus_cereus_FORC_005__.RAST.CDS.5250 and Bacillus_cereus_FORC_005__.RAST.CDS.5247 and unknown gene and Bacillus_cereus_FORC_005__.RAST.CDS.5245 and (Bacillus_cereus_FORC_005__.RAST.CDS.3312 or Bacillus_cereus_FORC_005__.RAST.CDS.4733 or Bacillus_cereus_FORC_005__.RAST.CDS.886 or Bacillus_cereus_FORC_005__.RAST.CDS.5254) and unknown gene

2. cytochrome oxidase bd (ubiquinol-8: 2 protons), EC 1.10.3.14
   2 H+ [cytosol] + 0.5 O2 [cytosol] + Ubiquinol-8 [cytosol] → H2O [cytosol] + 2 H+ [extracellular space] + Ubiquinone-8 [cytosol]
   Genes: ((Bacillus_cereus_FORC_005__.RAST.CDS.3947 or Bacillus_cereus_FORC_005__.RAST.CDS.5156 or Bacillus_cereus_FORC_005__.RAST.CDS.1893 or Bacillus_cereus_FORC_005__.RAST.CDS.4768) and (Bacillus_cereus_FORC_005__.RAST.CDS.4767 or Bacillus_cereus_FORC_005__.RAST.CDS.1892 or Bacillus_cereus_FORC_005__.RAST.CDS.5155)) or (Bacillus_cereus_FORC_005__.RAST.CDS.4483 and unknown genes and Bacillus_cereus_FORC_005__.RAST.CDS.1895 and Bacillus_cereus_FORC_005__.RAST.CDS.1894 and unknown gene)

3. menaquinol oxidase (7:2 protons), EC 1.10.3.12
   4 H+ [cytosol] + Menaquinol 7 [cytosol] + 0.5 O2 [cytosol] → H2O [cytosol] + 4 H+ [extracellular space] + Menaquinone 7 [cytosol]
   Genes: Bacillus_cereus_FORC_005__.RAST.CDS.644 and Bacillus_cereus_FORC_005__.RAST.CDS.646 and Bacillus_cereus_FORC_005__.RAST.CDS.645 and Bacillus_cereus_FORC_005__.RAST.CDS.643

4. Cytochrome-c reductase (menaquinol 7: 3 protons), EC 1.10.2.2
   2 Ferricytochrome c [cytosol] + H+ [cytosol] + Menaquinol 7 [cytosol] ⇌ 2 Ferrocytochrome C [cytosol] + 3 H+ [extracellular space] + Menaquinone 7 [cytosol]
   Genes: Bacillus_cereus_FORC_005__.RAST.CDS.1470 and Bacillus_cereus_FORC_005__.RAST.CDS.1469 and Bacillus_cereus_FORC_005__.RAST.CDS.1468

5. cytochrome-c oxidase (2 protons), EC 1.9.3.1
   2 Ferrocytochrome C + 2 H+ + 0.5 O2 → 2 Ferricytochrome c + H2O  (cytosol)
   Genes: Bacillus_cereus_FORC_005__.RAST.CDS.3910 or Bacillus_cereus_FORC_005__.RAST.CDS.3907 or Bacillus_cereus_FORC_005__.RAST.CDS.3909 or Bacillus_cereus_FORC_005__.RAST.CDS.3908

6. cytochrome-c oxidase (H+/e- = 2), EC 1.9.3.1
   2 Ferrocytochrome C [cytosol] + 6 H+ [cytosol] + 0.5 O2 [cytosol] → 2 Ferricytochrome c [cytosol] + H2O [cytosol] + 4 H+ [extracellular space]
   Genes: Bacillus_cereus_FORC_005__.RAST.CDS.3910 and Bacillus_cereus_FORC_005__.RAST.CDS.3909 and Bacillus_cereus_FORC_005__.RAST.CDS.3907 and Bacillus_cereus_FORC_005__.RAST.CDS.3908

7. FMNH2-dependent monooxygenase, EC 1.14.14.5
   Reduced FMN + Isethionic acid + O2 → FMN + glycolaldehyde + H2O + H+ + Sulfite  (cytosol)
   Genes: Bacillus_cereus_FORC_005__.RAST.CDS.2893

8. FMNH2-dependent monooxygenase (methanesulfonate), EC 1.14.14.34, 1.14.14.5, 1.14.14.
   Reduced FMN + methanesulfonate + O2 → formaldehyde + FMN + H2O + H+ + Sulfite  (cytosol)
   Genes: Bacillus_cereus_FORC_005__.RAST.CDS.2893

9. FMNH2-dependent monooxygenase (ethanesulfonate)
   ethanesulfonate + Reduced FMN + O2 → Acetaldehyde + FMN + H2O + H+ + Sulfite  (cytosol)
   Genes: Bacillus_cereus_FORC_005__.RAST.CDS.2893

10. FMNH2-dependent monooxygenase (butanesulfonate), EC 1.14.14.5
   butanesulfonate + Reduced FMN + O2 → Butanal + FMN + H2O + H+ + Sulfite  (cytosol)
   Genes: Bacillus_cereus_FORC_005__.RAST.CDS.2893

11. FMN-dependent monooxygenase (hexanesulfonate)
   Reduced FMN + hexanesulfonate + O2 → FMN + H2O + H+ + hexanal + Sulfite  (cytosol)
   Genes: Bacillus_cereus_FORC_005__.RAST.CDS.2893

12. FMNH2-dependent monooxygenase (sulfoacetate)
   Reduced FMN + O2 + sulfoacetate → FMN + glyoxylate + H2O + H+ + Sulfite  (cytosol)
   Genes: Bacillus_cereus_FORC_005__.RAST.CDS.2893

13. hydrogenase (ubiquinone-8: 2 protons), EC 1.12.99.6
   Hydrogen [cytosol] + 2 H+ [cytosol] + Ubiquinone-8 [cytosol] → 2 H+ [extracellular space] + Ubiquinol-8 [cytosol]
   Genes: unknown genes and (Bacillus_cereus_FORC_005__.RAST.CDS.5155 or Bacillus_cereus_FORC_005__.RAST.CDS.4767 or Bacillus_cereus_FORC_005__.RAST.CDS.1892) and unknown genes

14. NADH dehydrogenase (ubiquinone-8 ), EC 1.6.5.3
   H+ + NADH + Ubiquinone-8 → NAD+ + Ubiquinol-8  (cytosol)
   Genes: (Bacillus_cereus_FORC_005__.RAST.CDS.4881 or Bacillus_cereus_FORC_005__.RAST.CDS.1182 or Bacillus_cereus_FORC_005__.RAST.CDS.5031 or Bacillus_cereus_FORC_005__.RAST.CDS.4895) or Bacillus_cereus_FORC_005__.RAST.CDS.3145

15. NADH dehydrogenase (ubiquinone-8 & 3.5 protons), EC 1.6.5.3
   4.5 H+ [cytosol] + NADH [cytosol] + Ubiquinone-8 [cytosol] → 3.5 H+ [extracellular space] + NAD+ [cytosol] + Ubiquinol-8 [cytosol]
   Genes: Bacillus_cereus_FORC_005__.RAST.CDS.1979 or (Bacillus_cereus_FORC_005__.RAST.CDS.5235 and Bacillus_cereus_FORC_005__.RAST.CDS.5238 and Bacillus_cereus_FORC_005__.RAST.CDS.5232 and Bacillus_cereus_FORC_005__.RAST.CDS.5234 and Bacillus_cereus_FORC_005__.RAST.CDS.5237 and Bacillus_cereus_FORC_005__.RAST.CDS.5231 and Bacillus_cereus_FORC_005__.RAST.CDS.5241 and Bacillus_cereus_FORC_005__.RAST.CDS.5239 and Bacillus_cereus_FORC_005__.RAST.CDS.5233 and unknown genes and Bacillus_cereus_FORC_005__.RAST.CDS.5240 and Bacillus_cereus_FORC_005__.RAST.CDS.5236 and unknown gene)

16. NADH dehydrogenase (demethylmenaquinone-8 & 2.8 protons), EC 1.6.5.3
   2-Demethylmenaquinone 8 [cytosol] + 3.8 H+ [cytosol] + NADH [cytosol] → 2-Demethylmenaquinol 8 [cytosol] + 2.8 H+ [extracellular space] + NAD+ [cytosol]
   Genes: Bacillus_cereus_FORC_005__.RAST.CDS.1979

17. NADH dehydrogenase (demethylmenaquinone-8 & 0 protons), EC 1.6.5.3
   2-Demethylmenaquinone 8 + H+ + NADH → 2-Demethylmenaquinol 8 + NAD+  (cytosol)
   Genes: (Bacillus_cereus_FORC_005__.RAST.CDS.4895 or Bacillus_cereus_FORC_005__.RAST.CDS.1182 or Bacillus_cereus_FORC_005__.RAST.CDS.5031 or Bacillus_cereus_FORC_005__.RAST.CDS.4881) or Bacillus_cereus_FORC_005__.RAST.CDS.3145

18. Nitrate reductase (Ubiquinol-8), EC 1.7.99.4
   2 H+ [cytosol] + Nitrate [cytosol] + Ubiquinol-8 [cytosol] → H2O [cytosol] + 2 H+ [extracellular space] + Nitrite [cytosol] + Ubiquinone-8 [cytosol]
   Genes: Bacillus_cereus_FORC_005__.RAST.CDS.2085 and Bacillus_cereus_FORC_005__.RAST.CDS.2087 and Bacillus_cereus_FORC_005__.RAST.CDS.2088 and Bacillus_cereus_FORC_005__.RAST.CDS.2086

19. nitrite Reductase (NADH), EC 1.7.1.15
   5 H+ + 3 NADH + Nitrite → 2 H2O + 3 NAD+ + Ammonium  (cytosol)
   Genes: Bacillus_cereus_FORC_005__.RAST.CDS.2101 and Bacillus_cereus_FORC_005__.RAST.CDS.2102 and unknown gene

20. Nitrite reductase (NADP), EC 1.7.1.4
   5 H+ + 3 NADPH + Nitrite → 2 H2O + 3 NADP+ + Ammonium  (cytosol)
   Genes: Bacillus_cereus_FORC_005__.RAST.CDS.2102 or Bacillus_cereus_FORC_005__.RAST.CDS.2101

21. cytochrome oxidase bd (menaquinol-8: 2 protons), EC 1.10.3.12
   2 H+ [cytosol] + Menaquinol 8 [cytosol] + 0.5 O2 [cytosol] → H2O [cytosol] + 2 H+ [extracellular space] + Menaquinone 8 [cytosol]
   Genes: (Bacillus_cereus_FORC_005__.RAST.CDS.4767 or Bacillus_cereus_FORC_005__.RAST.CDS.1892 or Bacillus_cereus_FORC_005__.RAST.CDS.5155) or (Bacillus_cereus_FORC_005__.RAST.CDS.1893 or Bacillus_cereus_FORC_005__.RAST.CDS.5156 or Bacillus_cereus_FORC_005__.RAST.CDS.4768 or Bacillus_cereus_FORC_005__.RAST.CDS.3947) or Bacillus_cereus_FORC_005__.RAST.CDS.4483

22. NADH dehydrogenase (menaquinone-8 & 0 protons), EC 1.6.5.3
   H+ + Menaquinone 8 + NADH → Menaquinol 8 + NAD+  (cytosol)
   Genes: (Bacillus_cereus_FORC_005__.RAST.CDS.1182 or Bacillus_cereus_FORC_005__.RAST.CDS.5031 or Bacillus_cereus_FORC_005__.RAST.CDS.4895 or Bacillus_cereus_FORC_005__.RAST.CDS.4881) or Bacillus_cereus_FORC_005__.RAST.CDS.3145

23. Nitrate reductase (Menaquinol-8), EC 1.7.99.4
   2 H+ [cytosol] + Menaquinol 8 [cytosol] + Nitrate [cytosol] → H2O [cytosol] + 2 H+ [extracellular space] + Menaquinone 8 [cytosol] + Nitrite [cytosol]
   Genes: Bacillus_cereus_FORC_005__.RAST.CDS.2102 or (Bacillus_cereus_FORC_005__.RAST.CDS.2086 and Bacillus_cereus_FORC_005__.RAST.CDS.2088 and Bacillus_cereus_FORC_005__.RAST.CDS.2087 and Bacillus_cereus_FORC_005__.RAST.CDS.2085)

24. NADH dehydrogenase (menaquinone-8 & 2 protons), EC 1.6.5.3
   3 H+ [cytosol] + Menaquinone 8 [cytosol] + NADH [cytosol] → 2 H+ [extracellular space] + Menaquinol 8 [cytosol] + NAD+ [cytosol]
   Genes: Bacillus_cereus_FORC_005__.RAST.CDS.1979

25. bio1
   0.0030965 10-Formyltetrahydrofolate + 0.0030965 2-Demethylmenaquinone 8 + 0.0030965 5-Methyltetrahydrofolate + 0.0030965 acyl carrier protein + 0.025011 Peptidoglycan polymer (n subunits) + 0.0030965 Adenosylcobalamin + 0.42793 L-alanine + 0.0030965 S-Adenosyl-L-methionine + 0.2467 L-arginine + 0.20083 L-asparagine + 0.20083 L-aspartate + 40.1102 ATP + 0.0030965 calcium(2+) + 0.0030965 Chloride + 0.010648 cardiolipin (tetraoctadecanoyl, n-C18:0) + 0.010648 cardiolipin (14-methyl-hexadecanoyl, anteiso-C17) + 0.010648 cardiolipin (15-methyl-hexadecanoyl, iso-C17) + 0.0030965 CoA + 0.0030965 Co2+ + 0.084104 CTP + 0.0030965 Cu2+ + 0.076147 L-cysteine + 0.020738 dATP + 0.011308 dCTP + 0.011308 dGTP + DNA replication + 0.020738 dTTP + 0.0030965 FAD + 0.0030965 Fe2+ + 0.0030965 Fe3+ + 0.21909 L-glutamine + 0.21909 L-glutamate + 0.50987 Glycine + 0.001806 glycerol teichoic acid (n=45), linked, unsubstituted + 0.001806 glycerol teichoic acid (n=45), linked, D-ala substituted + 0.001806 glycerol teichoic acid (n=45), linked, glucose substituted + 0.0030965 Reduced glutathione + 0.13541 GTP + 35.5403 H2O + 0.079264 L-histidine + 0.2418 L-isoleucine + 0.0030965 potassium + 0.37539 L-leucine + 0.28544 L-lysine + 0.1278 L-methionine + 0.0030965 magnesium + 0.0030965 Mn2+ + 0.0030965 Menaquinone 8 + 0.0030965 NAD+ + 0.0030965 NADP+ + 0.010648 phosphatidylethanolamine (dioctadecanoyl, n-C18:0) + 0.010648 Phosphatidylethanolamine (14-methyl-hexadecanoyl, anteiso-C17) + 0.010648 Phosphatidylethanolamine (15-methyl-hexadecanoyl, iso-C17) + 0.010648 Phosphatidylglycerol (dioctadecanoyl, n-C18:0) + 0.010648 Phosphatidylglycerol (14-methyl-hexadecanoyl, anteiso-C17) + 0.010648 Phosphatidylglycerol (15-methyl-hexadecanoyl, iso-C17) + 0.15452 L-phenylalanine + 0.0030965 Protoheme + 0.18435 L-proline + Protein biosynthesis + 0.0030965 Putrescine + 0.0030965 Pyridoxal 5-phosphate + 0.0030965 Ubiquinone-8 + 0.0030965 Riboflavin + RNA transcription + 0.17946 L-serine + 0.0030965 Siroheme + 0.0030965 sulfate + 0.0030965 Spermidine + 0.001885 minor teichoic acid (acetylgalactosamine glucose phosphate, n=30) + 0.001806 teichuronic acid (GlcA + GalNac, 45 repeating unit) + 0.0030965 5,6,7,8-Tetrahydrofolate + 0.0030965 Thiamine diphosphate + 0.21107 L-threonine + 0.047202 L-tryptophan + 0.12068 L-tyrosine + 0.025011 Undecaprenyl diphosphate + 0.001806 UDP-D-glucuronate + 0.090832 UTP + 0.35223 L-valine + 0.0030965 Zinc → 0.025011 Peptidoglycan polymer (n-1 subunits) + 40 ADP + 0.0030965 apoprotein + Produced biomass + 0.0030965 Cobinamide + 0.0030965 5,6-Dimethylbenzimidazole + 40 H+ + 39.9969 phosphate + 0.48461 Diphosphate  (cytosol)